Pathway: Tyrosine metabolism - Fructilactobacillus hinvesii
KEGG pathway fhin00350
Organism: Fructilactobacillus hinvesii (Prokaryotes > Bacteria > Bacilli > Fructilactobacillus)
Derived from the reference map by orthology, which does not show that the pathway is active here.
Class: Metabolism > Amino acid metabolism

[Reactions]
- 2-Hydroxyhepta-2,4-dienedioate => 2,4-Dihydroxyhept-2-enedioate. 2-Hydroxyhepta-2,4-dienedioate + H2O <=> 2,4-Dihydroxyhept-2-enedioate (R06897, EC 4.2.1.-). Catalysed by 2-oxo-hept-3-ene-1,7-dioate hydratase: M3M39_06550.
- 2-Oxohept-3-enedioate => 2,4-Dihydroxyhept-2-enedioate. 2-Oxohept-3-enedioate + H2O <=> 2,4-Dihydroxyhept-2-enedioate (R04132, EC 4.2.1.-). Catalysed by 2-oxo-hept-3-ene-1,7-dioate hydratase: M3M39_06550.
- 3,4-Dihydroxyphenylethyleneglycol <=> 3,4-Dihydroxymandelaldehyde. 3,4-Dihydroxyphenylethyleneglycol + NAD+ <=> 3,4-Dihydroxymandelaldehyde + NADH + H+ (R04880, EC 1.1.1.1). Catalysed by acetaldehyde dehydrogenase / alcohol dehydrogenase: adhE (M3M39_00255); alcohol dehydrogenase, propanol-preferring: adhP (M3M39_00260).
